Cysteine Metabolism in Neptunomonas qingdaonensis CGMCC 1 10971
Subsystem of EMBL GEMs Neptunomonas qingdaonensis CGMCC 1 10971, a genome-scale metabolic model of Neptunomonas qingdaonensis CGMCC 1 10971. It holds 13 reactions and 20 genes.
The model file names no subsystems; reactions are grouped by the subsystem or pathway that their identifiers have in BiGG, VMH, KEGG or MetaCyc, so a group may be only a fragment of its pathway.

reaction | equation | compartment | EC | gene rule | PMID
AMPTASECG: Alanyl aminopeptidase (cys-gly) | Cys-Gly + H2O -> L-Cysteine + Glycine | cytosol | 3.4.13.18 | WP_090729177.1 or WP_090729259.1 or WP_090730693.1 | -
CYSDS: Cysteine Desulfhydrase | L-Cysteine + H2O -> Hydrogen sulfide + Ammonium + Pyruvate | cytosol | 4.4.1.8 | WP_090729654.1 | -
CYSS: Cysteine synthase | O-Acetyl-L-serine + Hydrogen sulfide -> Acetate + L-Cysteine + H+ | cytosol | 2.5.1.65 | WP_090728184.1 or WP_090728782.1 or WP_090730298.1 | -
CYSDSF: Cysteine desulfurase | L-Cysteine -> L-Alanine + Sulfur | cytosol | - | WP_090729259.1 | -
SADT2: Sulfate adenyltransferase | ATP + GTP + H2O + Sulfate -> Adenosine 5'-phosphosulfate + GDP + Phosphate + Diphosphate | cytosol | 2.7.7.4 | WP_090730958.1 | -
ADSK: Adenylyl-sulfate kinase | Adenosine 5'-phosphosulfate + ATP -> ADP + H+ + 3'-Phosphoadenylyl sulfate | cytosol | 2.7.1.25 | WP_090730496.1 | -
PAPSR: Phosphoadenylyl-sulfate reductase (thioredoxin) | 3'-Phosphoadenylyl sulfate + Reduced thioredoxin -> 2 H+ + Adenosine 3',5'-bisphosphate + Sulfite + Oxidized thioredoxin | cytosol | 1.8.4.8 | WP_090725932.1 or WP_090728808.1 or WP_090730399.1 | -
BPNT: 3',5'-bisphosphate nucleotidase | H2O + Adenosine 3',5'-bisphosphate -> AMP + Phosphate | cytosol | 3.1.3.7 | WP_090726296.1 | -
SULR: Sulfite reductase  NADPH2 | 5 H+ + 3 NADPH + Sulfite -> 3 H2O + Hydrogen sulfide + 3 NADP+ | cytosol | 1.8.1.2 | WP_090725380.1 | -
PAPSR2: Phosphoadenylyl-sulfate reductase (glutaredoxin) | Glutaredoxin (reduced) + 3'-Phosphoadenylyl sulfate -> Glutaredoxin (oxidized) + 2 H+ + Adenosine 3',5'-bisphosphate + Sulfite | cytosol | 1.8.4.8 | WP_090725426.1 or WP_090728490.1 or WP_090730979.1 | -
SERAT: Serine O-acetyltransferase | Acetyl-CoA + L-Serine <-> O-Acetyl-L-serine + CoA | cytosol | 2.3.1.30 | WP_090724000.1 or WP_090730835.1 | -
SLCYSS: O-acetyl-L-serine sulfhydrylase | O-Acetyl-L-serine + Thiosulfate -> Acetate + S-Sulfo-L-cysteine | cytosol | 2.5.1.47 | WP_090724729.1 or WP_090728184.1 | -
SCYSSL: S-sulfo-L-cysteine sulfite lyase | 2 Reduced glutathione + S-Sulfo-L-cysteine -> L-Cysteine + Oxidized glutathione + H+ + Sulfite | cytosol | - | - | -